# Nucleotide excision repair - Streptococcus hillyeri
KEGG pathway shil03420
Organism: Streptococcus hillyeri (Prokaryotes > Bacteria > Bacilli > Streptococcus)
The steps and any description are KEGG's general ones. This genome's genes are matched to them by orthology.
Only part of this genome's gene assignments is listed here.
Class: Genetic Information Processing > Replication and repair

Nucleotide excision repair (NER) is a mechanism to recognize and repair bulky DNA damage caused by compounds, environmental carcinogens, and exposure to UV-light. In humans hereditary defects in the NER pathway are linked to at least three diseases: xeroderma pigmentosum (XP), Cockayne syndrome (CS), and trichothiodystrophy (TTD). The repair of damaged DNA involves at least 30 polypeptides within two different sub-pathways of NER known as transcription-coupled repair (TCR-NER) and global genome repair (GGR-NER). TCR refers to the expedited repair of lesions located in the actively transcribed strand of genes by RNA polymerase II (RNAP II). In GGR-NER the first step of damage recognition involves XPC-hHR23B complex together with XPE complex (in prokaryotes, uvrAB complex). The following steps of GGR-NER and TCR-NER are similar.

Genes:
* uvrB (AB6M99_05945): excinuclease ABC subunit B [K03702]
